Organism: Candidatus Ishikawaella capsulata Mpkobe, genome GCF_000828515.1 (Gammaproteobacteria); 9 of 10 orthologous groups of one pathway present.

- PyrB, Asparta (COG0540; Hte carbamoyltransferase, catalytic subunit): ICMP_RS01510 (WP_041069181.1, 309 aa)
- PyrC, Dihydroorotase (COG0418; EC 3.5.2.3): ICMP_RS01870 (WP_041069350.1, 341 aa)
- PyrD, Dihydroorotate dehydrogenase (COG0167; EC 1.3.5.2): ICMP_RS02930 (WP_041069820.1, 336 aa)
- PyrE, Orotate phosphoribosyltransferase (COG0461; EC 2.4.2.10): ICMP_RS03220 (WP_041069932.1, 214 aa)
- PyrF, Orotidine-5'-phosphate decarboxylase (COG0284; EC 4.1.1.23): ICMP_RS00420 (WP_041068708.1, 239 aa)
- Adk, Adenylate kinase (COG0563; EC 2.7.4.3): ICMP_RS01670 (WP_041069263.1, 216 aa)
- PyrH, Uridylate kinase (COG0528; EC 2.7.4.22): ICMP_RS01010 (WP_231844668.1, 237 aa)
- Ndk, Nucleoside diphosphate kinase (COG0105; EC 2.7.4.6): ICMP_RS00345 (WP_041068676.1, 143 aa)
- PyrG, CTP synthase (UTP-ammonia lyase) (COG0504; EC 6.3.4.2): ICMP_RS00655 (WP_041068800.1, 546 aa)
Not found in this genome: AllB (COG0044)

Pathway or system: Pyrimidine biosynthesis.
